Isopentenyl diphosphate biosynthesis via DXP pathway in Carnobacterium iners

Class: Isoprenoid biosynthesis. Proteins placed by automatic annotation (unreviewed entries).

Sub-pathway: isopentenyl diphosphate from 1-deoxy-D-xylulose 5-phosphate
Step 1 of 6: 1-deoxy-D-xylulose-5-phosphate reductoisomerase (EC 1.1.1.267). Genes: dxr (SAMN04488700_1948, A0A1X7NHZ0)
  2-C-methyl-D-erythritol 4-phosphate + NADP(+) = 1-deoxy-D-xylulose 5-phosphate + NADPH + H(+) [RHEA:13717]
Step 3 of 6: 4-(cytidine 5'-diphospho)-2-C-methyl-D-erythritol kinase (EC 2.7.1.148). Genes: ispE (SAMN04488700_0572, A0A1X7MR12)
  4-CDP-2-C-methyl-D-erythritol + ATP = 4-CDP-2-C-methyl-D-erythritol 2-phosphate + ADP + H(+) [RHEA:18437]
Step 4 of 6: 2-C-methyl-D-erythritol 2,4-cyclodiphosphate synthase (EC 4.6.1.12); 2-C-methyl-D-erythritol 4-phosphate cytidylyltransferase (EC 2.7.7.60). Genes: ispDF (SAMN04488700_0706, A0A1X7MRU6)
  4-CDP-2-C-methyl-D-erythritol 2-phosphate = 2-C-methyl-D-erythritol 2,4-cyclic diphosphate + CMP [RHEA:23864]
  2-C-methyl-D-erythritol 4-phosphate + CTP + H(+) = 4-CDP-2-C-methyl-D-erythritol + diphosphate [RHEA:13429]
